Novobiocin biosynthesis - Pseudomonas brassicacearum subsp. brassicacearum NFM421
KEGG pathway pba00401
Organism: Pseudomonas brassicacearum subsp. brassicacearum NFM421 (Prokaryotes > Bacteria > other Gammaproteobacteria > Pseudomonas)
The steps and any description are KEGG's general ones. This genome's genes are matched to them by orthology.
Class: Metabolism > Biosynthesis of other secondary metabolites

[Reactions]
* L-Tyrosine <=> 3-(4-Hydroxyphenyl)pyruvate. L-Tyrosine + 2-Oxoglutarate <=> 3-(4-Hydroxyphenyl)pyruvate + L-Glutamate (R00734, EC 2.6.1.1, 2.6.1.57, 2.6.1.9). Catalysed by aspartate aminotransferase: PSEBR_a1448; histidinol-phosphate aminotransferase: PSEBR_a1551, PSEBR_a861; aromatic-amino-acid transaminase: PSEBR_a3878.
* Prephenate => 3-(4-Hydroxyphenyl)pyruvate. Prephenate + NAD+ <=> 3-(4-Hydroxyphenyl)pyruvate + CO2 + NADH + H+ (R01728, EC 1.3.1.12). Catalysed by cyclohexadieny/prephenate dehydrogenase / 3-phosphoshikimate 1-carboxyvinyltransferase: PSEBR_a1552.
